L-isoleucine biosynthesis in Corynebacterium aquilae DSM 44791

Class: Amino-acid biosynthesis. Proteins placed by automatic annotation (unreviewed entries).

Sub-pathway: 2-oxobutanoate from L-threonine
Step 1 of 1: threonine ammonia-lyase (EC 4.3.1.19). Genes: ilvA (CAQU_08310, A0A1L7CGT3)
  L-threonine = 2-oxobutanoate + NH4(+) [RHEA:22108]

Sub-pathway: L-isoleucine from 2-oxobutanoate
Step 1 of 4: acetolactate synthase (EC 2.2.1.6). Genes: CAQU_05485 (A0A1L7CFI7), CAQU_05480 (A0A1L7CFK1)
  2 pyruvate + H(+) = (2S)-2-acetolactate + CO2 [RHEA:25249]
Step 2 of 4: ketol-acid reductoisomerase (NADP(+)) (EC 1.1.1.86); ketol-acid reductoisomerase [NAD(P)(+)] (EC 1.1.1.383). Genes: ilvC (CAQU_05490, A0A1L7CFF7)
  (2R)-2,3-dihydroxy-3-methylbutanoate + NADP(+) = (2S)-2-acetolactate + NADPH + H(+) [RHEA:22068]
  (2R,3R)-2,3-dihydroxy-3-methylpentanoate + NADP(+) = (S)-2-ethyl-2-hydroxy-3-oxobutanoate + NADPH + H(+) [RHEA:13493]
Step 3 of 4: dihydroxy-acid dehydratase (EC 4.2.1.9). Genes: ilvD (CAQU_05465, A0A1L7CFJ9)
  (2R,3R)-2,3-dihydroxy-3-methylpentanoate = (S)-3-methyl-2-oxopentanoate + H2O [RHEA:27694]
  (2R)-2,3-dihydroxy-3-methylbutanoate = 3-methyl-2-oxobutanoate + H2O [RHEA:24809]
Step 4 of 4: branched-chain-amino-acid transaminase (EC 2.6.1.42). Genes: CAQU_08670 (A0A1L7CGY9)
  L-valine + 2-oxoglutarate = 3-methyl-2-oxobutanoate + L-glutamate [RHEA:24813]
  L-leucine + 2-oxoglutarate = 4-methyl-2-oxopentanoate + L-glutamate [RHEA:18321]
  L-isoleucine + 2-oxoglutarate = (S)-3-methyl-2-oxopentanoate + L-glutamate [RHEA:24801]
